Calystegine biosynthesis

Organism: Oryza australiensis
Source: Plant Reactome R-OAU-1119350; GO: tropane alkaloid biosynthetic process (GO:0009710)

Inferred computationally, by protein orthology, from the curated rice pathway; names of forms and residue numbers follow that pathway's proteins.

Part of: Secondary metabolism

Steps:

Step 1: Tropinone reductase
Reaction: NADPH + H+ + tropinone -> NADP+ + pseudotropine
Takes place in: cytosol
Catalysed by: AuLcomp58806_c0_seq1, tropinone reductase activity (EC 1.1.1.236)

Participating genes (1): AuLcomp58806_c0_seq1